AMP biosynthesis via salvage pathway in Cimex lectularius

Class: Purine metabolism. Proteins placed by automatic annotation (unreviewed entries).

Sub-pathway: AMP from adenine
Step 1 of 1: adenine phosphoribosyltransferase (EC 2.4.2.7). Genes: LOC106668838 (A0A8I6RY44)
  AMP + diphosphate = 5-phospho-alpha-D-ribose 1-diphosphate + adenine [RHEA:16609]

Sub-pathway: AMP from adenosine
Step 1 of 1: adenosine kinase (EC 2.7.1.20). Genes: LOC106668639 (A0A8I6RWQ2)
  adenosine + ATP = AMP + ADP + H(+) [RHEA:20824]
